NAD(+) biosynthesis in Nocardioides albertanoniae

Class: Cofactor biosynthesis. Proteins placed by automatic annotation (unreviewed entries).

Sub-pathway: iminoaspartate from L-aspartate (oxidase route)
Step 1 of 1: L-aspartate oxidase (EC 1.4.3.16). Genes: FB381_0463 (A0A543A232)
  L-aspartate + O2 = iminosuccinate + H2O2 [RHEA:25876]

Sub-pathway: nicotinate D-ribonucleotide from nicotinate
Step 1 of 1: nicotinate phosphoribosyltransferase (EC 6.3.4.21). Genes: FB381_3550 (A0A543AAK9)
  5-phospho-alpha-D-ribose 1-diphosphate + nicotinate + ATP + H2O = nicotinate beta-D-ribonucleotide + ADP + phosphate + diphosphate [RHEA:36163]

Sub-pathway: quinolinate from L-kynurenine
Step 2 of 3: kynureninase (EC 3.7.1.3). Genes: kynU (FB381_3593, A0A543AAZ1)
  3-hydroxy-L-kynurenine + H2O = 3-hydroxyanthranilate + L-alanine + H(+) [RHEA:25143]
  L-kynurenine + H2O = anthranilate + L-alanine + H(+) [RHEA:16813]

Sub-pathway: quinolinate from iminoaspartate
Step 1 of 1: quinolinate synthase (EC 2.5.1.72). Genes: nadA (FB381_3210, A0A543A9R7)
  iminosuccinate + dihydroxyacetone phosphate = quinolinate + phosphate + 2 H2O + H(+) [RHEA:25888]

Sub-pathway: nicotinate D-ribonucleotide from quinolinate
Step 1 of 1: nicotinate-nucleotide diphosphorylase (carboxylating) (EC 2.4.2.19). Genes: FB381_0464 (A0A543A1Y3)
  nicotinate beta-D-ribonucleotide + CO2 + diphosphate = quinolinate + 5-phospho-alpha-D-ribose 1-diphosphate + 2 H(+) [RHEA:12733]

Sub-pathway: deamido-NAD(+) from nicotinate D-ribonucleotide
Step 1 of 1: nicotinate-nucleotide adenylyltransferase (EC 2.7.7.18). Genes: nadD (FB381_1426, A0A543A4T7)
  nicotinate beta-D-ribonucleotide + ATP + H(+) = deamido-NAD(+) + diphosphate [RHEA:22860]

Sub-pathway: NAD(+) from deamido-NAD(+) (L-Gln route)
Step 1 of 1: NAD(+) synthase (glutamine-hydrolyzing) (EC 6.3.5.1). Genes: nadE (FB381_1820, A0A543A5P5)
  deamido-NAD(+) + L-glutamine + ATP + H2O = L-glutamate + AMP + diphosphate + NAD(+) + H(+) [RHEA:24384]

Sub-pathway: NAD(+) from deamido-NAD(+) (ammonia route)
Step 1 of 1: NAD(+) synthase (EC 6.3.1.5). Genes: nadE (FB381_3906, A0A543ABK6)
  deamido-NAD(+) + NH4(+) + ATP = AMP + diphosphate + NAD(+) + H(+) [RHEA:21188]
